Organism: Nocardiopsis mwathae. Proteins placed by automatic annotation (unreviewed entries).

Member: maltokinase (EC 2.7.1.175). Genes: HNR23_000450 (A0A7X0D3U7)
  D-maltose + ATP = alpha-maltose 1-phosphate + ADP + H(+) [RHEA:31915]
Other members. Genes: glgB (HNR23_000449, A0A7X0D4T6)

Pathway: glycogen biosynthesis (glycan biosynthesis) in Nocardiopsis mwathae.
